Central Metabolism in Streptomyces collinus Tu 365
Subsystem of EMBL GEMs Streptomyces collinus Tu 365, a genome-scale metabolic model of Streptomyces collinus Tu 365. It holds 7 reactions and 13 genes.
The model file names no subsystems; reactions are grouped by the subsystem or pathway that their identifiers have in BiGG, VMH, KEGG or MetaCyc, so a group may be only a fragment of its pathway.

- FAD + Glycerol 3-phosphate => Dihydroxyacetone phosphate + FADH2 in the cytosol. Glycerol-3-phosphate dehydrogenase (FAD) (EC 1.1.99.5), encoded by WP_020939017.1.
- H+ + NADPH + Succinic semialdehyde <=> Gamma-hydroxybutyrate + NADP+ in the cytosol. Gamma-hydroxybutyrate dehydrogenase (NADPH) (EC 1.1.1.-, 1.1.1.), encoded by WP_020943291.1.
- Butanoyl-CoA <=> Isobutyryl-CoA in the cytosol. Isobutyryl-CoA mutase (EC 5.4.99.13), encoded by WP_020941751.1 and WP_020941815.1.
- Myo-Inositol + NAD+ => H+ + NADH + 2-Inosose in the cytosol. Inositol 2-dehydrogenase (EC 1.1.1.18), encoded by WP_020937704.1 or WP_020938245.1 or WP_020943082.1.
- Acetoacetate + Succinyl-CoA => Acetoacetyl-CoA + Succinate in the cytosol. 3-oxoacid CoA-transferase (Succinyl-CoA: acetoacetate) (EC 2.8.3.5), encoded by WP_020943333.1 and WP_020943334.1.
- Menaquinone 8 [cytosol] + Succinate [cytosol] + 2 H+ [periplasm] => Fumarate [cytosol] + 2 H+ [cytosol] + Menaquinol 8 [cytosol]. Fumarate reductase / succinate dehydrogenase (irreversible) (periplasmic, membrane potential dissipating), encoded by WP_020943601.1 and WP_020943602.1 and WP_020943603.1.
- ATP + Phosphate + Pyruvate => AMP + H+ + Phosphoenolpyruvate + Diphosphate in the cytosol. Pyruvate,phosphate dikinase. (EC 2.7.9.1), encoded by WP_020939854.1.